Organism: Aspergillus caelatus. Proteins placed by automatic annotation (unreviewed entries).

Other members. Genes: BDV27DRAFT_149552 (A0A5N6ZT84)

Pathway: GDP-L-fucose biosynthesis via de novo pathway (nucleotide-sugar biosynthesis) in Aspergillus caelatus.
